Phytoene biosynthesis in Erysiphe necator

Class: Carotenoid biosynthesis. Proteins placed by automatic annotation (unreviewed entries).

Sub-pathway: all-trans-phytoene from geranylgeranyl diphosphate
Step 1 of 1: 15-cis-phytoene synthase (EC 2.5.1.32); lycopene beta-cyclase (EC 5.5.1.19). Genes: EV44_g6492 (A0A0B1P5L5)
  2 (2E,6E,10E)-geranylgeranyl diphosphate = 15-cis-phytoene + 2 diphosphate [RHEA:34475]
  gamma-carotene = all-trans-beta-carotene [RHEA:32239]
  all-trans-lycopene = gamma-carotene [RHEA:32219]
